UDP-alpha-D-xylose biosynthesis in Mucilaginibacter terrigena

Class: Nucleotide-sugar biosynthesis. Proteins placed by automatic annotation (unreviewed entries).

Other members. Genes: EWM62_08025 (A0A4V1ZBW6)
